Nitrogen metabolism in Gordonia bronchialis DSM 43247
Subsystem of EMBL GEMs Gordonia bronchialis DSM 43247, a genome-scale metabolic model of Gordonia bronchialis DSM 43247. It holds 7 reactions and 5 genes.
The model file names no subsystems; reactions are grouped by the subsystem or pathway that their identifiers have in BiGG, VMH, KEGG or MetaCyc, so a group may be only a fragment of its pathway.

1. Agmatine deaminase, EC 3.5.3.12
   Agmatine + H2O => H+ + Ammonium + N-Carbamoylputrescine  (cytosol)

2. N-carbamoylputrescine amidohydrolase
   2 H+ + 2 H2O + N-Carbamoylputrescine => Bicarbonate + Ammonium + Putrescine  (cytosol)
   Genes: WP_012836289.1

3. Allantoinase, EC 3.5.2.5
   Allantoin + H2O => Allantoate + H+  (cytosol)
   Genes: WP_012833922.1

4. Carboxylic acid dissociation
   CO2 + H2O <=> Carbonic acid  (cytosol)
   Genes: WP_012832855.1

5. Nitric oxide dioxygenase, EC 1.14.12.17
   Nicotinamide adenine dinucleotide phosphate - reduced + 2 Nitric oxide + 2 O2 => H+ + Nicotinamide adenine dinucleotide phosphate + 2 Nitrate  (cytosol)
   Genes: WP_012833830.1

6. Ferredoxin-nitrate reductase, EC 1.7.7.2
   2 H+ + Nitrate + 2 Reduced ferredoxin => H2O + Nitrite + 2 Oxidized ferredoxin  (cytosol)
   Genes: WP_012833248.1

7. Ureidoglycolate hydrolase, EC 3.5.3.19
   2 H+ + H2O + (-)-Ureidoglycolate => CO2 + Glyoxylate + 2 Ammonium  (cytosol)